EMBL GEMs Sphingorhabdus flavimaris SMR4y: Nucleotide Salvage Pathway
Organism: Sphingorhabdus flavimaris SMR4y
62 reactions and 38 genes.
The model file names no subsystems; reactions are grouped by the subsystem or pathway that their identifiers have in BiGG, VMH, KEGG or MetaCyc, so a group may be only a fragment of its pathway.

reaction | equation | compartment | EC | gene rule | PMID
Adenylate kinase | AMP + ATP <-> 2 ADP | cytosol | 2.7.4.3 | WP_089132904.1 | -
Adentylate kinase (GTP) | AMP + GTP <-> ADP + GDP | cytosol | 2.7.4.4 | WP_089132904.1 | -
Adenylate cyclase | ATP -> CAMP + Diphosphate | cytosol | 4.6.1.1 | WP_089131822.1 | -
3',5'-cyclic-nucleotide phosphodiesterase | CAMP + H2O -> AMP + H+ | cytosol | 3.1.4.53 | WP_089132703.1 or WP_089133211.1 or WP_089133932.1 | -
Adenosine kinase | Adenosine + ATP -> ADP + AMP + H+ | cytosol | 2.7.1.74 | WP_089132904.1 or WP_089133180.1 | -
AMP nucleosidase | AMP + H2O -> Adenine + Alpha-D-Ribose 5-phosphate | cytosol | 3.2.2.4 | WP_089133217.1 | -
Adenine deaminase | Adenine + H+ + H2O -> Hypoxanthine + Ammonium | cytosol | 3.5.4.2 | WP_089133596.1 | -
Hypoxanthine dehydrogenase | H2O + Hypoxanthine + NAD+ -> H+ + NADH + Xanthine | cytosol | 1.17.1.4 | WP_089132193.1 or WP_089133662.1 or WP_089133663.1 | -
Xanthine dehydrogenase | H2O + NAD+ + Xanthine -> H+ + NADH + Urate | cytosol | 1.17.1.4 | WP_089132193.1 or WP_089133662.1 or WP_089133663.1 | -
Adenine phosphoribosyltransferase | Adenine + 5-Phospho-alpha-D-ribose 1-diphosphate -> AMP + Diphosphate | cytosol | 2.4.2.8 | WP_089133379.1 | -
ATP amine hydrolysis (spontaneous) | ATP + H+ + H2O -> ITP + Ammonium | cytosol | 3.5.4.18 | none (spontaneous) | -
Adentylate kinase (ITP) | AMP + ITP <-> ADP + IDP | cytosol | - | WP_089132904.1 | -
Nucleoside triphosphate pyrophosphorylase (itp) | H2O + ITP -> H+ + IMP + Diphosphate | cytosol | 3.6.1.8 | WP_089131855.1 | -
Cytosine deaminase | Cytosine + H+ + H2O -> Ammonium + Uracil | cytosol | 3.5.4.1 | WP_089133348.1 | -
Deoxyuridine phosphorylase | Deoxyuridine + Phosphate <-> 2-Deoxy-D-ribose 1-phosphate + Uracil | cytosol | 2.4.2.4 | - | -
Purine-nucleoside phosphorylase (Deoxyguanosine) | Deoxyguanosine + Phosphate <-> 2-Deoxy-D-ribose 1-phosphate + Guanine | cytosol | 2.4.2.4 | - | -
Guanine phosphoribosyltransferase | Guanine + 5-Phospho-alpha-D-ribose 1-diphosphate -> GMP + Diphosphate | cytosol | 2.4.2.8 | WP_089133379.1 | -
Guanylate kinase (GMP:ATP) | ATP + GMP <-> ADP + GDP | cytosol | 2.7.4.8 | WP_089134299.1 | -
ATP:cytidine 5'-phosphotransferase | ATP + Cytidine -> ADP + CMP + H+ | cytosol | 2.7.1.48 | WP_089133658.1 | -
Cytidine kinase (GTP) | Cytidine + GTP -> CMP + GDP + H+ | cytosol | 2.7.1.48 | WP_089133658.1 | -
Cytidylate kinase (CMP) | ATP + CMP <-> ADP + CDP | cytosol | 2.7.4.25 | WP_089132814.1 or WP_089134445.1 | -
Nucleoside-diphosphate kinase (ATP:CDP) | ATP + CDP <-> ADP + CTP | cytosol | 2.7.4.6 | WP_089132846.1 | -
Nucleoside triphosphate pyrophosphorylase (ctp) | CTP + H2O -> CMP + H+ + Diphosphate | cytosol | 3.6.1.8 | WP_089131896.1 or WP_089132376.1 | -
Ribonucleoside-diphosphate reductase (CDP) | CDP + Reduced thioredoxin -> DCDP + H2O + Oxidized thioredoxin | cytosol | 1.17.4.1 | WP_089132615.1 | -
Cytidylate kinase (dCMP) | ATP + DCMP <-> ADP + DCDP | cytosol | 2.7.4.25 | WP_089132814.1 or WP_089134445.1 | -
Nucleoside-diphosphate kinase (ATP:dCDP) | ATP + DCDP <-> ADP + DCTP | cytosol | 2.7.4.6 | WP_089132846.1 | -
DCTP deaminase | DCTP + H+ + H2O -> DUTP + Ammonium | cytosol | 3.5.4.13 | WP_089132280.1 | -
DUTP diphosphatase | DUTP + H2O -> DUMP + H+ + Diphosphate | cytosol | 3.6.1.23 | WP_089134014.1 | -
Thymidylate synthase | DUMP + 5,10-Methylenetetrahydrofolate -> 7,8-Dihydrofolate + DTMP | cytosol | 2.1.1.45 | WP_089134705.1 | -
DTMP kinase | ATP + DTMP <-> ADP + DTDP | cytosol | 2.7.4.9 | WP_089132382.1 | -
Nucleoside-diphosphate kinase (ATP:dTDP) | ATP + DTDP <-> ADP + DTTP | cytosol | 2.7.4.6 | WP_089132846.1 | -
Nucleoside triphosphate pyrophosphorylase (dttp) | DTTP + H2O -> DTMP + H+ + Diphosphate | cytosol | 3.6.1.19 | WP_089132376.1 | -
Uridylate kinase (dUMP) | ATP + DUMP <-> ADP + DUDP | cytosol | 2.7.4.9 | WP_089132382.1 | -
Nucleoside-diphosphate kinase (ATP:dUDP) | ATP + DUDP <-> ADP + DUTP | cytosol | 2.7.4.6 | WP_089132846.1 | -
Nucleoside triphosphate pyrophosphorylase (dctp) | DCTP + H2O -> DCMP + H+ + Diphosphate | cytosol | 3.6.1.65 | WP_089131896.1 or WP_089132376.1 | -
Diguanylate cyclase | 2 GTP -> 2 Diphosphate + Cyclic diguanosine monophosphate | cytosol | - | WP_089132608.1 or WP_089132620.1 or WP_089132691.1 or WP_089132703.1 or WP_089132929.1 or WP_089132985.1 or WP_089133360.1 or WP_089133520.1 or WP_089134729.1 | -
Deoxyuridine kinase (ATP:Deoxyuridine) | ATP + Deoxyuridine -> ADP + DUMP + H+ | cytosol | 2.7.1.21 | WP_089132222.1 | -
GTP amine hydrolysis (spontaneous) | GTP + H+ + H2O -> Ammonium + XTP | cytosol | - | none (spontaneous) | -
Nucleoside triphosphate pyrophosphorylase (xtp) | H2O + XTP -> H+ + Diphosphate + Xanthosine 5'-phosphate | cytosol | 3.6.1.66 | WP_089131855.1 | -
Guanylate cyclase | GTP -> 3',5'-Cyclic GMP + Diphosphate | cytosol | 4.6.1.2 | WP_089131822.1 | -
3',5'-cyclic-nucleotide phosphodiesterase | 3',5'-Cyclic GMP + H2O -> GMP + H+ | cytosol | 3.1.4.35 | WP_089133211.1 or WP_089133932.1 | -
Linear diguanylate phosphodiesterase | H2O + 5-Phosphoguanylyl(3->5)guanosine -> 2 GMP + H+ | cytosol | - | - | -
Nucleoside-diphosphate kinase (ATP:GDP) | ATP + GDP <-> ADP + GTP | cytosol | 2.7.4.6 | WP_089132846.1 | -
Nucleoside-diphosphate kinase (ATP:UDP) | ATP + UDP <-> ADP + UTP | cytosol | 2.7.4.6 | WP_089132846.1 | -
Nucleoside triphosphate pyrophosphorylase (utp) | H2O + UTP -> H+ + Diphosphate + UMP | cytosol | 3.6.1.8 | WP_089132376.1 | -
UMP kinase | ATP + UMP <-> ADP + UDP | cytosol | 2.7.4.4 | WP_089132814.1 or WP_089134445.1 | -
Nicotinate-nucleotide adenylyltransferase | ATP + H+ + Nicotinate D-ribonucleotide <-> Deamino-NAD+ + Diphosphate | cytosol | 2.7.7.18 | WP_089133815.1 | -
Nucleoside triphosphate pyrophosphorylase (gtp) | GTP + H2O -> GMP + H+ + Diphosphate | cytosol | 3.6.1.8 | WP_089131896.1 or WP_089132376.1 | -
Nucleoside triphosphate pyrophosphorylase (atp) | ATP + H2O -> AMP + H+ + Diphosphate | cytosol | 3.6.1.8 | WP_089132376.1 | -
Ribonucleoside-diphosphate reductase (ADP) | ADP + Reduced thioredoxin -> DADP + H2O + Oxidized thioredoxin | cytosol | 1.17.4.1 | WP_089132615.1 | -
Deoxyadenylate kinase | ATP + DAMP <-> ADP + DADP | cytosol | 2.7.4.3 | WP_089132904.1 or WP_089134100.1 | -
Nucleoside-diphosphate kinase (ATP:dADP) | ATP + DADP <-> ADP + DATP | cytosol | 2.7.4.6 | WP_089132846.1 | -
Nucleoside triphosphate pyrophosphorylase (datp) | DATP + H2O -> DAMP + H+ + Diphosphate | cytosol | 3.6.1.19 | WP_089132376.1 | -
Ribonucleoside-diphosphate reductase (GDP) | GDP + Reduced thioredoxin -> DGDP + H2O + Oxidized thioredoxin | cytosol | 1.17.4.1 | WP_089132615.1 | -
Deoxyguanylate kinase (dGMP:ATP) | ATP + DGMP <-> ADP + DGDP | cytosol | 2.7.4.8 | WP_089134299.1 | -
Nucleoside-diphosphate kinase (ATP:dGDP) | ATP + DGDP <-> ADP + DGTP | cytosol | 2.7.4.6 | WP_089132846.1 | -
Nucleoside triphosphate pyrophosphorylase (dgtp) | DGTP + H2O -> DGMP + H+ + Diphosphate | cytosol | 3.6.1.19 | WP_089131896.1 or WP_089132376.1 | -
Nucleoside triphosphate tripolyhydrolase | DGTP + H2O -> Deoxyguanosine + Inorganic triphosphate | cytosol | 3.1.5.1 | WP_089131802.1 | -
Ribonucleoside-diphosphate reductase (UDP) | Reduced thioredoxin + UDP -> DUDP + H2O + Oxidized thioredoxin | cytosol | 1.17.4.1 | WP_089132615.1 | -
Thymidine kinase (ATP:thymidine) | ATP + Thymidine -> ADP + DTMP + H+ | cytosol | 2.7.1.21 | WP_089132222.1 | -
Uridine kinase  ATPUridine | ATP + Uridine -> ADP + H+ + UMP | cytosol | 2.7.1.48 | WP_089133658.1 | -
Uridine kinase (GTP:Uridine) | GTP + Uridine -> GDP + H+ + UMP | cytosol | 2.7.1.48 | WP_089133658.1 | -